Folate biosynthesis in Vibrio splendidus
Subsystem of Vibrio_splendidus_S51_bc46_testmultiplegenomes (TheMEMOLab/SalmonMicrobialGenomeAtlas_SMGA), a genome-scale metabolic model of Vibrio splendidus. It holds 14 reactions and 16 genes.
The model file names no subsystems; reactions are grouped by the subsystem or pathway that their identifiers have in BiGG, VMH, KEGG or MetaCyc, so a group may be only a fragment of its pathway.

- H2O + GTP → Formamidopyrimidine nucleoside triphosphate in the cytosol. GTP 8 9 hydrolase (EC 3.5.4.16), encoded by Vibrio_splendidus_S51_bc46__testmultiplegenomes.RAST.CDS.4791 or Vibrio_splendidus_S51_bc46__testmultiplegenomes.RAST.CDS.1299.
- H2O + Formamidopyrimidine nucleoside triphosphate ⇌ H+ + Formate + 2,5-Diaminopyrimidine nucleoside triphosphate in the cytosol. formamidopyrimidine nucleoside triphosphate amidohydrolase (EC 3.5.4.16), encoded by Vibrio_splendidus_S51_bc46__testmultiplegenomes.RAST.CDS.1299 or Vibrio_splendidus_S51_bc46__testmultiplegenomes.RAST.CDS.4791.
- 2,5-Diaminopyrimidine nucleoside triphosphate ⇌ 2,5-Diamino-6-(5-triphosphoryl-3,4-trihydroxy-2-oxopentyl)- amino-4-oxopyrimidine in the cytosol. 2 5 Diaminopyrimidine nucleoside triphosphate mutase (EC 3.5.4.16), encoded by Vibrio_splendidus_S51_bc46__testmultiplegenomes.RAST.CDS.4791 or Vibrio_splendidus_S51_bc46__testmultiplegenomes.RAST.CDS.1299.
- 2,5-Diamino-6-(5-triphosphoryl-3,4-trihydroxy-2-oxopentyl)- amino-4-oxopyrimidine → H2O + 2-Amino-4-hydroxy-6-(erythro-1,2,3-trihydroxypropyl)dihydropteridine triphosphate in the cytosol. 2 Amino 4 hydroxy 6 erythro 1 2 3 trihydroxypropyl dihydropteridine triphosphate hydrolase (EC 3.5.4.16), encoded by Vibrio_splendidus_S51_bc46__testmultiplegenomes.RAST.CDS.2322 or (Vibrio_splendidus_S51_bc46__testmultiplegenomes.RAST.CDS.4791 or Vibrio_splendidus_S51_bc46__testmultiplegenomes.RAST.CDS.1299).
- 3 H2O + 2-Amino-4-hydroxy-6-(erythro-1,2,3-trihydroxypropyl)dihydropteridine triphosphate → 3 H+ + 3 Phosphate + Dihydroneopterin in the cytosol. 2 Amino 4 hydroxy 6 erythro 1 2 3 trihydroxypropyl dihydropteridine triphosphate phosphohydrolase alkaline optimum (EC 3.1.3.1), encoded by Vibrio_splendidus_S51_bc46__testmultiplegenomes.RAST.CDS.4529 or Vibrio_splendidus_S51_bc46__testmultiplegenomes.RAST.CDS.2253 or Vibrio_splendidus_S51_bc46__testmultiplegenomes.RAST.CDS.3558.
- Dihydroneopterin ⇌ 6-hydroxymethyl dihydropterin + Glycolaldehyde in the cytosol. 2 amino 4 hydroxy 6 D erythro 1 2 3 trihydroxypropyl 7 8 dihydropteridine glycolaldehyde lyase (EC 4.1.2.25), encoded by Vibrio_splendidus_S51_bc46__testmultiplegenomes.RAST.CDS.424.
- 4-Aminobenzoate + 6-hydroxymethyl dihydropterin ⇌ H2O + Dihydropteroate in the cytosol. 2 amino 4 hydroxy 6 hydroxymethyl 7 8 dihydropteridine 4 aminobenzoate 2 amino 4 hydroxydihydropteridine 6 methenyltransferase (EC 2.5.1.15), encoded by Vibrio_splendidus_S51_bc46__testmultiplegenomes.RAST.CDS.2588 or (Vibrio_splendidus_S51_bc46__testmultiplegenomes.RAST.CDS.425 or Vibrio_splendidus_S51_bc46__testmultiplegenomes.RAST.CDS.2632 or Vibrio_splendidus_S51_bc46__testmultiplegenomes.RAST.CDS.1301).
- ATP + L-Glutamate + Dihydropteroate → H+ + ADP + Phosphate + 7,8-Dihydrofolate in the cytosol. 7 8 dihydropteroate L glutamate ligase ADP forming (EC 6.3.2.12, 6.3.2.17), encoded by Vibrio_splendidus_S51_bc46__testmultiplegenomes.RAST.CDS.2268 and Vibrio_splendidus_S51_bc46__testmultiplegenomes.RAST.CDS.2268.
- ATP + 6-hydroxymethyl dihydropterin → H+ + AMP + 6-hydroxymethyl-dihydropterin pyrophosphate in the cytosol. ATP 2 amino 4 hydroxy 6 hydroxymethyl 7 8 dihydropteridine 6 pyrophosphotransferase (EC 2.7.6.3), encoded by Vibrio_splendidus_S51_bc46__testmultiplegenomes.RAST.CDS.425 or Vibrio_splendidus_S51_bc46__testmultiplegenomes.RAST.CDS.2632 or Vibrio_splendidus_S51_bc46__testmultiplegenomes.RAST.CDS.1301.
- 4-Aminobenzoate + 6-hydroxymethyl-dihydropterin pyrophosphate → H+ + Diphosphate + Dihydropteroate in the cytosol. 2 amino 4 hydroxy 6 hydroxymethyl 7 8 dihydropteridine diphosphate 4 aminobenzoate 2 amino 4 hydroxydihydropteridine 6 methenyltransferase (EC 2.5.1.15), encoded by Vibrio_splendidus_S51_bc46__testmultiplegenomes.RAST.CDS.2588 or (Vibrio_splendidus_S51_bc46__testmultiplegenomes.RAST.CDS.1301 or Vibrio_splendidus_S51_bc46__testmultiplegenomes.RAST.CDS.425 or Vibrio_splendidus_S51_bc46__testmultiplegenomes.RAST.CDS.2632).
- L-Glutamine + Chorismate ⇌ L-Glutamate + 4-amino-4-deoxychorismate in the cytosol. chorismate L glutamine aminotransferase (EC 2.6.1.85), encoded by Vibrio_splendidus_S51_bc46__testmultiplegenomes.RAST.CDS.2906 or Vibrio_splendidus_S51_bc46__testmultiplegenomes.RAST.CDS.1253.
- 4-amino-4-deoxychorismate → H+ + Pyruvate + 4-Aminobenzoate in the cytosol. 4 amino 4 deoxychorismate pyruvate lyase (EC 4.1.3.38), encoded by Vibrio_splendidus_S51_bc46__testmultiplegenomes.RAST.CDS.2158.
- H+ + NADH + 6,7-Dihydrobiopterin ⇌ NAD+ + Tetrahydrobiopterin in the cytosol. 5 6 7 8 tetrahydrobiopterin NAD plus oxidoreductase (EC 1.5.1.34, 1.6.99.7), encoded by Vibrio_splendidus_S51_bc46__testmultiplegenomes.RAST.CDS.4301.
- H+ + NADPH + 6,7-Dihydrobiopterin ⇌ NADP+ + Tetrahydrobiopterin in the cytosol. 5 6 7 8 tetrahydrobiopterin NADP plus oxidoreductase (EC 1.5.1.34), encoded by Vibrio_splendidus_S51_bc46__testmultiplegenomes.RAST.CDS.4301.